beta-Alanine metabolism - Intestinibacillus sp. NTUH-41-i26
KEGG pathway int00410
Organism: Intestinibacillus sp. NTUH-41-i26 (Prokaryotes > Bacteria > Clostridia > Intestinibacillus)
Projected from a reference pathway through KEGG orthologs, so not all of it need apply to this organism.
Class: Metabolism > Metabolism of other amino acids

[Reactions]
* Propanoyl-CoA <=> Propenoyl-CoA. Electron-transferring flavoprotein + Propanoyl-CoA <=> Reduced electron-transferring flavoprotein + Propenoyl-CoA (R04432, EC 1.3.8.1). Catalysed by butyryl-CoA dehydrogenase: RX717_01800, RX717_03470, RX717_03510, RX717_13140.
* beta-Alanine <=> 3-Oxopropanoate. beta-Alanine + 2-Oxoglutarate <=> 3-Oxopropanoate + L-Glutamate (R00908, EC 2.6.1.19). Catalysed by 4-aminobutyrate aminotransferase: RX717_02740.
